AGORA2 Brevundimonas bacteroides DSM 4726: Histidine metabolism
Organism: Brevundimonas bacteroides DSM 4726
15 reactions and 17 genes.

reaction | equation | compartment | EC | gene rule | PMID
ATPPRT: ATP phosphoribosyltransferase | ATP + 5-Phospho-alpha-D-ribose 1-diphosphate => Diphosphate + 1-(5-Phosphoribosyl)-ATP | cytosol | 2.4.2.17 | g.240103.CDS.980 | -
PRATPP: phosphoribosyl-ATP pyrophosphatase | H2O + 1-(5-Phosphoribosyl)-ATP => H+ + Diphosphate + 1-(5-Phosphoribosyl)-AMP | cytosol | 3.6.1.31 | g.240103.CDS.1015 and g.240103.CDS.1015 | -
PRAMPC: phosphoribosyl-AMP cyclohydrolase | H2O + 1-(5-Phosphoribosyl)-AMP => 1-(5-Phosphoribosyl)-5-[(5-phosphoribosylamino)methylideneamino]imidazole-4-carboxamide | cytosol | 3.5.4.19 | g.240103.CDS.1015 and g.240103.CDS.1015 | -
PRMICI: 1-(5-phosphoribosyl)-5-[(5-phosphoribosylamino)methylideneamino)imidazole-4-carboxamide isomerase | 1-(5-Phosphoribosyl)-5-[(5-phosphoribosylamino)methylideneamino]imidazole-4-carboxamide <=> 5-[(5-phospho-1-deoxyribulos-1-ylamino)methylideneamino]-1-(5-phosphoribosyl)imidazole-4-carboxamide | cytosol | 5.3.1.16 | g.240103.CDS.1401 | -
IG3PS: Imidazole-glycerol-3-phosphate synthase | L-glutamine + 5-[(5-phospho-1-deoxyribulos-1-ylamino)methylideneamino]-1-(5-phosphoribosyl)imidazole-4-carboxamide => 5-Amino-1-(5-Phospho-D-ribosyl)imidazole-4-carboxamide + D-erythro-1-(Imidazol-4-yl)glycerol 3-phosphate + L-glutamate + H+ | cytosol | 2.4.2.- | (g.240103.CDS.1332 or g.240103.CDS.574) and (g.240103.CDS.597 or g.240103.CDS.1021) | -
IGPDH: imidazoleglycerol-phosphate dehydratase | D-erythro-1-(Imidazol-4-yl)glycerol 3-phosphate => H2O + 3-(Imidazol-4-yl)-2-oxopropyl phosphate | cytosol | 4.2.1.19 | g.240103.CDS.1230 or g.240103.CDS.183 | -
HSTPTr: Histidinol-phosphate aminotransferase (EC 2.6.1.9) | 2-Oxoglutarate + L-Histidinol phosphate <=> L-glutamate + 3-(Imidazol-4-yl)-2-oxopropyl phosphate | cytosol | 2.6.1.9 | g.240103.CDS.2943 and g.240103.CDS.2943 | -
NFORGLUAH: Nforglu[c] amidohydrolase | H2O + N-Formyl-L-glutamate <=> Formate + L-glutamate | cytosol | 3.5.1.68 | g.240103.CDS.2520 | -
FGLU: formimidoylglutamase | N-Formimidoyl-L-glutamate + H2O + H+ => Formamide + L-glutamate | cytosol | 3.5.3.8 | g.240103.CDS.733 | -
HISTP: histidinol-phosphatase | H2O + L-Histidinol phosphate => L-Histidinol + phosphate | cytosol | 3.1.3.15 | g.240103.CDS.422 or g.240103.CDS.2002 | -
HISTD: histidinol dehydrogenase | H2O + L-Histidinol + 2 NAD+ => 3 H+ + L-histidine + 2 NADH | cytosol | 1.1.1.23 | g.240103.CDS.1187 | -
HISDC: Histidine Decarboxylase | H+ + L-histidine => CO2 + Histamine | cytosol | 4.1.1.22, 4.1.1.28 | g.240103.CDS.1108 | -
HISTDOX: L-histidinol:NAD+ oxidoreductase | L-Histidinol + NAD+ <=> H+ + L-Histidinal + NADH | cytosol | - | g.240103.CDS.1187 or g.240103.CDS.1187 | -
HISTLOX: L-histidinal:NAD+ oxidoreductase | H2O + L-Histidinal + NAD+ => 2 H+ + L-histidine + NADH | cytosol | - | g.240103.CDS.1187 or g.240103.CDS.1187 | -
IMACTD: Imidazole Acetaldeyde Dehydrogenase | H2O + imidazole-4-acetaldehyde + NAD+ => 2 H+ + imidazol-4-ylacetate + NADH | cytosol | 1.2.1.3 | g.240103.CDS.603 | -

Genes: g.240103.CDS.980, g.240103.CDS.733, g.240103.CDS.1108, g.240103.CDS.1187, g.240103.CDS.422, g.240103.CDS.2002, g.240103.CDS.2943, g.240103.CDS.1332, g.240103.CDS.574, g.240103.CDS.597, g.240103.CDS.1021, g.240103.CDS.1230, g.240103.CDS.183, g.240103.CDS.603, g.240103.CDS.2520, g.240103.CDS.1015, g.240103.CDS.1401